Aeromonadaceae.ensembl (danielriosgarza/NutritionOrNature): Biosynthesis of 12-, 14- and 16-membered macrolides
Organism: Aeromonas cavernicola
6 reactions and 1 gene.
The model file names no subsystems; reactions are grouped by the subsystem or pathway that their identifiers have in BiGG, VMH, KEGG or MetaCyc, so a group may be only a fragment of its pathway.

1. S-adenosyl-L-methionine:erythromycin-D 3''-O-methyltransferase, EC 2.1.1.254
   S-Adenosyl-homocysteine + Erythromycin B + H+ ⇌ Erythromycin D + S-Adenosyl-L-methionine  (cytosol)
   Genes: 1920107.3.peg.3600

2. rxn04339, EC 2.1.1.-
   Avermectin B2b aglycone + S-Adenosyl-L-methionine ⇌ S-Adenosyl-homocysteine + H+ + Avermectin A2b aglycone  (cytosol)
   Genes: 1920107.3.peg.3600

3. S-adenosyl-L-methionine:erythromycin-C 3''-O-methyltransferase, EC 2.1.1.254
   Abomacetin + S-Adenosyl-homocysteine + H+ ⇌ Erythromycin C + S-Adenosyl-L-methionine  (cytosol)
   Genes: 1920107.3.peg.3600

4. rxn04338, EC 2.1.1.-
   Avermectin B1a aglycone + S-Adenosyl-L-methionine ⇌ S-Adenosyl-homocysteine + Avermectin A1a aglycone + H+  (cytosol)
   Genes: 1920107.3.peg.3600

5. rxn04337, EC 2.1.1.-
   Avermectin B2a aglycone + S-Adenosyl-L-methionine ⇌ S-Adenosyl-homocysteine + Avermectin A2a aglycone + H+  (cytosol)
   Genes: 1920107.3.peg.3600

6. rxn04340, EC 2.1.1.-
   Avermectin B1b aglycone + S-Adenosyl-L-methionine ⇌ S-Adenosyl-homocysteine + Avermectin A1b aglycone + H+  (cytosol)
   Genes: 1920107.3.peg.3600